GMP biosynthesis in Carnobacterium divergens DSM 20623

Class: Purine metabolism. Proteins placed by automatic annotation (unreviewed entries).

Sub-pathway: GMP from XMP (L-Gln route)
Step 1 of 1: GMP synthase (glutamine-hydrolyzing) (EC 6.3.5.2). Genes: guaA (IV74_GL001190, A0A0R2I964)
  XMP + L-glutamine + ATP + H2O = GMP + L-glutamate + AMP + diphosphate + 2 H(+) [RHEA:11680]
